MapMan bin: Protein modification > glycosylation > N-linked glycosylation > dolichol-phosphate biosynthesis > cis-prenyltransferase (LEW1)
Species: Brassica napus
Database: MapMan bin assignment (PLAZA 5.0)
Identifier: 18.1.1.1.3
Parent bin: Protein modification > glycosylation > N-linked glycosylation > dolichol-phosphate biosynthesis

Genes assigned to this bin (5):
A06p08310, A08p33240, C03p12380, C05p09870, C08p14950
